Organism: Triticum aestivum
Source: MapMan bin assignment (PLAZA 5.0)

Component VPS23 (3):
- LOC123113054 (protein ELC-like)
- LOC123104765 (protein ELC-like)
- LOC123122574 (protein ELC)

Component VPS28 (3):
- TraesCS3A03G0773100
- TraesCS3D03G0714100
- TraesCS3B03G0889800

Component VPS37 (3):
LOC123084678, LOC123093430, LOC123098708

Auxiliary VPS23-interacting component SH3P2 (6):
LOC123054050, LOC123048531, LOC123181295, LOC123046167, LOC123189937, LOC123124937

MapMan bin: Vesicle trafficking > endocytic trafficking > ESCRT-mediated sorting > ESCRT-I complex
Identifier: 22.4.1.1
Parent bin: Vesicle trafficking > endocytic trafficking > ESCRT-mediated sorting
Child terms with annotated genes: Vesicle trafficking > endocytic trafficking > ESCRT-mediated sorting > ESCRT-I complex > component VPS23 (3); Vesicle trafficking > endocytic trafficking > ESCRT-mediated sorting > ESCRT-I complex > component VPS28 (3); Vesicle trafficking > endocytic trafficking > ESCRT-mediated sorting > ESCRT-I complex > component VPS37 (3); Vesicle trafficking > endocytic trafficking > ESCRT-mediated sorting > ESCRT-I complex > auxiliary VPS23-interacting component SH3P2 (6)
